Propanoyl-CoA degradation in Hyphomonas hirschiana VP5

Class: Metabolic intermediate metabolism. Proteins placed by automatic annotation (unreviewed entries).

Sub-pathway: succinyl-CoA from propanoyl-CoA
Step 1 of 3: propionyl-CoA carboxylase (EC 6.4.1.3). Genes: HHI_04397 (A0A059FZ41)
  propanoyl-CoA + hydrogencarbonate + ATP = (S)-methylmalonyl-CoA + ADP + phosphate + H(+) [RHEA:23720]
